Biotin biosynthesis in Leptogranulimonas caecicola TOC12

Genome GCF_023168405.1 (Actinomycetota); 1 of 8 orthologous groups present.

- BirA2, Biotin-protein ligase (COG0340; EC 6.3.4.15): OR601_RS00885 (WP_136011599.1, 268 aa)
  biotin + L-lysyl-[protein] + ATP = N(6)-biotinyl-L-lysyl-[protein] + AMP + diphosphate + H(+)
Not found in this genome: UbiE (COG2226), CypX (COG2124), BioW (COG1424), BioF (COG0156), BioA (COG0161), BioD (COG0132), BioB (COG0502)
